A KEGG organism pathway
Organism: Ailuropoda melanoleuca (giant panda) (Eukaryotes > Animals > Mammals > Carnivora)
The steps and any description are KEGG's general ones. This genome's genes are matched to them by orthology.

## Interactions and regulation (reference wiring, genes placed by orthology)
SPDYA group (SPDYA, SPDYC, 100464146 [SPDY], 100474728 [SPDY]) activates CDK1 and CDK2.
Progesterone activates PGR.
PGR activates PIK3CB group (PIK3CB, PIK3CA, PIK3CD, PIK3R3, PIK3R2, PIK3R1) and MAPK9 group (MAPK9, MAPK10, MAPK8, MAPK13, MAPK14, MAPK12, MAPK11).
GNAI3/GNAI2/GNAI1 inhibits ADCY1 group (ADCY1, ADCY2, ADCY3, ADCY4, ADCY5, ADCY6, ADCY7, ADCY8, ADCY9).
ADCY1 group is linked to PRKACA/PRKACB via 3',5'-Cyclic AMP.
AURKA activates CPEB4 group (CPEB4, CPEB1, CPEB2, 100482740 [CPEB]) by phosphorylation.
HSP90AA1/HSP90AB1/117803466 [HSP90A] activates MOS.
MOS activates MAP2K1 by phosphorylation.
MAP2K1 activates MAPK1/MAPK3 by phosphorylation.
MAPK1/MAPK3 activates RPS6KA1 group (RPS6KA1, RPS6KA3, RPS6KA6, RPS6KA2) by phosphorylation.
RPS6KA1 group activates BUB1 by phosphorylation.
RPS6KA1 group inhibits PKMYT1 by phosphorylation.
PKMYT1 inhibits CDK1 by phosphorylation.
BUB1 acts indirectly on MAD1L1/MAD2L2/105239272 [MAD2].
MAD1L1/MAD2L2/105239272 [MAD2] inhibits FZR1.
FZR1 acts indirectly on ANAPC1 group (ANAPC1, ANAPC2, CDC27, ANAPC4, ANAPC5, CDC16, ANAPC7, CDC23, ANAPC10, ANAPC11, CDC26, ANAPC13, ANAPC15, ANAPC16).
PLK1 activates CDC25B/CDC25C/CDC25A by phosphorylation.
CDC25B/CDC25C/CDC25A activates CDK1 by dephosphorylation.
INS activates IGF1R.
IGF1R acts indirectly on PIK3CB group and KRAS.
PIK3CB group is linked to AKT1/AKT2/AKT3 via Phosphatidylinositol-3,4,5-trisphosphate/1-Phosphatidyl-1D-myo-inositol 3,4-bisphosphate.
AKT1/AKT2/AKT3 activates PDE3B by phosphorylation.
KRAS activates BRAF/RAF1/ARAF.
IGF1 activates IGF1R.
CCNB2/CCNB3/CCNB1 binds CDK1.

## Genes
CPEB4 (100463552): cytoplasmic polyadenylation element-binding protein 4 isoform X1 [K02602]
PIK3CB (100463775): phosphatidylinositol-4,5-bisphosphate 3-kinase, catalytic subunit beta [K00922; EC 2.7.1.153]
RPS6KA1 (100464040): ribosomal protein S6 kinase, 90kDa, polypeptide 1 [K04373; EC 2.7.11.1]
100464146: speedy [K08694]
MOS (100464486): proto-oncogene serine/threonine-protein kinase mos-like [K04367; EC 2.7.11.1]
ANAPC13 (100465022): anaphase-promoting complex subunit 13-like [K12456]
MAPK13 (100465223): mitogen-activated protein kinase 13-like [K04441; EC 2.7.11.24]
MAPK14 (100465476): mitogen-activated protein kinase 14-like [K04441; EC 2.7.11.24]
AKT1 (100465793): RAC-alpha serine/threonine-protein kinase-like [K04456; EC 2.7.11.1]
ANAPC16 (100466282): anaphase-promoting complex subunit 16 [K25229]
ANAPC5 (100466383): anaphase promoting complex subunit 5 [K03352]
GNAI3 (100466408): guanine nucleotide-binding protein G(i) subunit alpha [K04630]
ADCY7 (100466965): adenylate cyclase type 7-like [K08047; EC 4.6.1.1]
HSP90AA1 (100467363): heat shock protein HSP 90-alpha-like [K04079]
PIK3R3 (100467916): phosphatidylinositol 3-kinase regulatory subunit gamma-like [K02649]
PRKACA (100468252): cAMP-dependent protein kinase catalytic subunit alpha-like [K04345; EC 2.7.11.11]
CDK2 (100468314): cell division protein kinase 2-like [K02206; EC 2.7.11.22]
AKT2 (100468763): v-akt murine thymoma viral oncogene homolog 2 [K04456; EC 2.7.11.1]
MAD2L2 (100468851): mitotic spindle assembly checkpoint protein MAD2B-like [K13728]
BRAF (100469346): v-raf murine sarcoma viral oncogene homolog B1 [K04365; EC 2.7.11.1]
AURKA (100469600): aurora kinase A [K11481; EC 2.7.11.1]
PRKACB (100469628): cAMP-dependent protein kinase catalytic subunit beta-like [K04345; EC 2.7.11.11]
MAPK1 (100470035): mitogen-activated protein kinase 1-like [K04371; EC 2.7.11.24]
RPS6KA3 (100470572): ribosomal protein S6 kinase alpha-3-like [K04373; EC 2.7.11.1]
ANAPC2 (100471139): anaphase promoting complex subunit 2 [K03349]
ADCY3 (100471164): adenylate cyclase 8 (brain) [K08043; EC 4.6.1.1]
IGF1R (100471374): insulin-like growth factor 1 receptor [K05087; EC 2.7.10.1]
HSP90AB1 (100471414): heat shock cognate protein HSP 90-beta-like [K04079]
GNAI2 (100471767): guanine nucleotide binding protein (G protein), alpha inhibiting activity polypeptide 2 [K04630]
ADCY4 (100471940): adenylate cyclase 4 [K08044; EC 4.6.1.1]
SPDYA (100471949): speedy protein A-like [K08694]
MAPK3 (100472388): mitogen-activated protein kinase 3-like [K04371; EC 2.7.11.24]
ADCY1 (100472777): adenylate cyclase type 1-like [K08041; EC 4.6.1.1]
ADCY2 (100473195): adenylate cyclase 2 (brain) [K08042; EC 4.6.1.1]
IGF1 (100473254): insulin-like growth factor 1 (somatomedin C) [K05459]
ANAPC15 (100473315): anaphase-promoting complex subunit 15 isoform X1 [K25228]
ADCY8 (100474121): adenylate cyclase 8 (brain) [K08048; EC 4.6.1.1]
KIF22 (100474412): kinesin-like protein KIF22 [K10403]
ANAPC1 (100474475): anaphase promoting complex subunit 1 [K03348]
100474728: speedy [K08694]
RPS6KA6 (100474764): ribosomal protein S6 kinase, 90kDa, polypeptide 6 [K04373; EC 2.7.11.1]
CCNA1 (100475180): cyclin-A1-like [K06627]
FZR1 (100475243): fizzy-related protein homolog [K03364]
PIK3R2 (100475291): phosphatidylinositol 3-kinase regulatory subunit beta-like [K02649]
PKMYT1 (100475442): membrane-associated tyrosine- and threonine-specific cdc2-inhibitory kinase-like [K06633; EC 2.7.11.1]
CCNB2 (100475507): g2/mitotic-specific cyclin-B2-like [K05868, K21770]
BUB1 (100475509): budding uninhibited by benzimidazoles 1 homolog (yeast) [K02178; EC 2.7.11.1]
ARAF (100475955): serine/threonine-protein kinase A-Raf-like [K08845; EC 2.7.11.1]
CDC27 (100476006): cell division cycle protein 27 homolog [K03350]
ADCY9 (100476495): adenylate cyclase 9 [K08049; EC 4.6.1.1]
CDC26 (100476624): anaphase-promoting complex subunit CDC26-like [K03359]
ADCY6 (100476922): adenylate cyclase type 6 isoform X2 [K08046; EC 4.6.1.1]
CCNB3 (100476957): cyclin B3 [K05868, K21771]
ANAPC7 (100477024): anaphase promoting complex subunit 7 [K03354]
ANAPC10 (100477128): anaphase-promoting complex subunit 10-like [K03357]
CDC25A (100477247): cell division cycle 25 homolog A (S. pombe) [K06645; EC 3.1.3.48]
MAPK9 (100477600): mitogen-activated protein kinase 9 [K04440; EC 2.7.11.24]
MAPK10 (100477951): mitogen-activated protein kinase 10 [K04440; EC 2.7.11.24]
MAP2K1 (100478039): mitogen-activated protein kinase kinase 1 [K04368; EC 2.7.12.2]
CDC16 (100478508): cell division cycle protein 16 homolog [K03353]
PLK1 (100478763): polo-like kinase 1 [K06631; EC 2.7.11.21]
STK10 (100479274): serine/threonine-protein kinase 10 isoform X1 [K08837; EC 2.7.11.1]
PIK3CA (100479294): phosphatidylinositol-4 [K00922; EC 2.7.1.153]
ANAPC11 (100479297): anaphase-promoting complex subunit 11-like [K03358]
PIK3CD (100479580): phosphatidylinositol-4 [K00922; EC 2.7.1.153]
ANAPC4 (100480006): anaphase promoting complex subunit 4 [K03351]
MAPK12 (100480235): mitogen-activated protein kinase 12-like [K04441; EC 2.7.11.24]
AKT3 (100480414): v-akt murine thymoma viral oncogene homolog 3 (protein kinase B, gamma) [K04456; EC 2.7.11.1]
MAPK11 (100480483): mitogen-activated protein kinase 11-like [K04441; EC 2.7.11.24]
CDK1 (100480564): cell division control protein 2 homolog [K02087; EC 2.7.11.22, 2.7.11.23]
PGR (100481387): progesterone receptor [K08556]
CPEB1 (100481594): cytoplasmic polyadenylation element binding protein 1 [K02602]
MAPK8 (100482196): mitogen-activated protein kinase 8 [K04440; EC 2.7.11.24]
RAF1 (100482255): v-raf-1 murine leukemia viral oncogene homolog 1 [K04366; EC 2.7.11.1]
CCNA2 (100482271): cyclin A2 [K06627]
CDC23 (100482442): cell division cycle protein 23 homolog [K03355]
ADCY5 (100482519): adenylate cyclase 5 [K08045; EC 4.6.1.1]
CDC25C (100482691): m-phase inducer phosphatase 3-like [K05867; EC 3.1.3.48]
100482740: cytoplasmic polyadenylation element-binding protein 3 isoform X1 [K02602]
PDE3B (100482771): phosphodiesterase 3B, cGMP-inhibited [K13296; EC 3.1.4.17]
SPDYC (100482918): speedy protein C-like [K08694]
CDC25B (100483177): cell division cycle 25 homolog B (S. pombe) [K05866; EC 3.1.3.48]
INS (100483432): insulin-like [K04526]
PIK3R1 (100483828): phosphatidylinositol 3-kinase regulatory subunit alpha-like [K02649]
RPS6KA2 (100483843): ribosomal protein S6 kinase alpha-2-like [K04373; EC 2.7.11.1]
KRAS (100483919): GTPase KRas-like [K07827]
CCNB1 (100484338): cyclin B1 [K05868]
CPEB2 (100484423): cytoplasmic polyadenylation element-binding protein 2 isoform X1 [K02602]
GNAI1 (100484933): guanine nucleotide-binding protein G(i) subunit alpha-1-like [K04630]
MAD1L1 (105234697): mitotic spindle assembly checkpoint protein MAD1 isoform X5 [K06679]
105239272: mitotic spindle assembly checkpoint protein MAD2 [K02537]
117803466: LOW QUALITY PROTEIN: heat shock protein HSP 90-beta-like [K04079]

## Compounds on the reference map, across all species
Progesterone; 3',5'-Cyclic AMP; Phosphatidylinositol-3,4,5-trisphosphate; 1-Phosphatidyl-1D-myo-inositol 3,4-bisphosphate

Name of this pathway: Progesterone-mediated oocyte maturation - Ailuropoda melanoleuca (giant panda)
KEGG pathway aml04914
Class: Organismal Systems > Endocrine system

Xenopus oocytes are naturally arrested at G2 of meiosis I. Exposure to either insulin/IGF-1 or the steroid hormone progesterone breaks this arrest and induces resumption of the two meiotic division cycles and maturation of the oocyte into a mature, fertilizable egg. This process is termed oocyte maturation. The transition is accompanied by an increase in maturation promoting factor (MPF or Cdc2/cyclin B) which precedes germinal vesicle breakdown (GVBD). Most reports point towards the Mos-MEK1-ERK2 pathway [where ERK is an extracellular signal-related protein kinase, MEK is a MAPK/ERK kinase and Mos is a p42(MAPK) activator] and the polo-like kinase/CDC25 pathway as responsible for the activation of MPF in meiosis, most likely triggered by a decrease in cAMP.

## Related pathways
MAPK signaling pathway; Cell cycle
